Pathway: Arginine and proline metabolism - Oceanobacillus oncorhynchi
KEGG pathway oon00330
Organism: Oceanobacillus oncorhynchi (Prokaryotes > Bacteria > Bacilli > Oceanobacillus)
Genes are placed on KEGG's reference pathway by orthology. The organism may not use every step.
Class: Metabolism > Amino acid metabolism

[Proline metabolism (module M00972, complete in this genome)]
1) L-Ornithine <=> L-Glutamate 5-semialdehyde. L-Ornithine + 2-Oxoglutarate <=> L-Glutamate 5-semialdehyde + L-Glutamate (R00667, EC 2.6.1.13). Catalysed by ornithine--oxo-acid transaminase: NP440_16400.
2) L-Glutamate 5-semialdehyde <=> (S)-1-Pyrroline-5-carboxylate. L-Glutamate 5-semialdehyde <=> (S)-1-Pyrroline-5-carboxylate + H2O (R03314). Non-enzymatic.
3) (S)-1-Pyrroline-5-carboxylate <=> L-Proline. L-Proline + NAD+ <=> (S)-1-Pyrroline-5-carboxylate + NADH + H+ (R01248, EC 1.5.1.2). Catalysed by pyrroline-5-carboxylate reductase: proC (NP440_00070). Alternatively: L-Proline + NADP+ <=> (S)-1-Pyrroline-5-carboxylate + NADPH + H+ (R01251, EC 1.5.1.2). Catalysed by pyrroline-5-carboxylate reductase: proC.
4) L-Proline => (S)-1-Pyrroline-5-carboxylate. L-Proline + Quinone <=> (S)-1-Pyrroline-5-carboxylate + Hydroquinone (R01253, EC 1.5.5.2). Catalysed by proline dehydrogenase: NP440_13340.

[Proline biosynthesis, glutamate => proline (module M00015, complete in this genome)]
1) L-Glutamate => L-Glutamyl 5-phosphate. ATP + L-Glutamate <=> ADP + L-Glutamyl 5-phosphate (R00239, EC 2.7.2.11). Catalysed by glutamate 5-kinase: proB (NP440_10595).
2) L-Glutamyl 5-phosphate => L-Glutamate 5-semialdehyde. L-Glutamate 5-semialdehyde + Orthophosphate + NADP+ <=> L-Glutamyl 5-phosphate + NADPH + H+ (R03313, EC 1.2.1.41). Catalysed by glutamate-5-semialdehyde dehydrogenase: NP440_10600.
3) L-Glutamate 5-semialdehyde <=> (S)-1-Pyrroline-5-carboxylate. L-Glutamate 5-semialdehyde <=> (S)-1-Pyrroline-5-carboxylate + H2O (R03314). Non-enzymatic.
4) (S)-1-Pyrroline-5-carboxylate <=> L-Proline. Reaction R01251 (proC), as in step 3 of module M00972.

[Further reactions]
- N4-Acetylaminobutanal => 4-Acetamidobutanoate. N4-Acetylaminobutanal + NAD+ + H2O <=> 4-Acetamidobutanoate + NADH + H+ (R05050, EC 1.2.1.3). Catalysed by aldehyde dehydrogenase (NAD+): NP440_12420, NP440_01910.
- L-Glutamate 5-semialdehyde => L-Glutamate. L-Glutamate 5-semialdehyde + NADP+ + H2O <=> L-Glutamate + NADPH + H+ (R13148, EC 1.2.1.88). Catalysed by 1-pyrroline-5-carboxylate dehydrogenase: pruA (NP440_08405), pruA (NP440_13345).
- L-Arginine => L-Ornithine. L-Arginine + H2O <=> L-Ornithine + Urea (R00551, EC 3.5.3.1). Catalysed by arginase: NP440_07235.
- N(omega)-Hydroxyarginine => Nitric oxide. 2 N(omega)-Hydroxyarginine + Reduced flavodoxin + 2 Oxygen <=> 2 L-Citrulline + 2 Nitric oxide + Oxidized flavodoxin + 2 H2O (R11713, EC 1.14.14.47). Catalysed by nitric-oxide synthase, bacterial: NP440_18700.
- L-Arginine => N(omega)-Hydroxyarginine. 2 L-Arginine + 2 Reduced flavodoxin + 2 Oxygen <=> 2 N(omega)-Hydroxyarginine + 2 Oxidized flavodoxin + 2 H2O (R11712, EC 1.14.14.47). Catalysed by nitric-oxide synthase, bacterial: NP440_18700.
- 4-Aminobutyraldehyde => 4-Aminobutanoate. 4-Aminobutyraldehyde + NADP+ + H2O <=> 4-Aminobutanoate + NADPH + H+ (R01986, EC 1.2.1.3). Catalysed by aldehyde dehydrogenase (NAD+): NP440_12420, NP440_01910.
- 4-Aminobutyraldehyde => 4-Aminobutanoate. 4-Aminobutyraldehyde + NAD+ + H2O <=> 4-Aminobutanoate + NADH + H+ (R02549, EC 1.2.1.3). Catalysed by aldehyde dehydrogenase (NAD+): NP440_12420, NP440_01910.
- Putrescine => N-Acetylputrescine. Acetyl-CoA + Putrescine <=> CoA + N-Acetylputrescine (R01154, EC 2.3.1.57). Catalysed by diamine N-acetyltransferase: NP440_11035, NP440_08660.
- Creatinine => N-Methylhydantoin. Creatinine + H2O <=> N-Methylhydantoin + Ammonia (R02922, EC 3.5.4.21). Catalysed by cytosine/creatinine deaminase: NP440_21790.
- N-Methylhydantoin <=> N-Carbamoylsarcosine. ATP + N-Methylhydantoin + 2 H2O <=> ADP + Orthophosphate + N-Carbamoylsarcosine (R03187, EC 3.5.2.14). Catalysed by N-methylhydantoinase A: NP440_19465, NP440_19595, NP440_01885; N-methylhydantoinase B: NP440_19460, NP440_19590, NP440_01890.
- L-Glutamate 5-semialdehyde => L-Glutamate. L-Glutamate 5-semialdehyde + NAD+ + H2O <=> L-Glutamate + NADH + H+ (R00245, EC 1.2.1.88). Catalysed by 1-pyrroline-5-carboxylate dehydrogenase: pruA.
- (S)-1-Pyrroline-5-carboxylate => L-Glutamate. (S)-1-Pyrroline-5-carboxylate + NAD+ + 2 H2O <=> L-Glutamate + NADH + H+ (R00707, EC 1.2.1.88). Catalysed by 1-pyrroline-5-carboxylate dehydrogenase: pruA.
- L-1-Pyrroline-3-hydroxy-5-carboxylate => Hydroxyproline. Hydroxyproline + NAD+ <=> L-1-Pyrroline-3-hydroxy-5-carboxylate + NADH + H+ (R03291, EC 1.5.1.2). Catalysed by pyrroline-5-carboxylate reductase: proC.
- L-1-Pyrroline-3-hydroxy-5-carboxylate => Hydroxyproline. Hydroxyproline + NADP+ <=> L-1-Pyrroline-3-hydroxy-5-carboxylate + NADPH + H+ (R03293, EC 1.5.1.2). Catalysed by pyrroline-5-carboxylate reductase: proC.
- L-4-Hydroxyglutamate semialdehyde => L-erythro-4-Hydroxyglutamate. L-erythro-4-Hydroxyglutamate + NADH + H+ <=> L-4-Hydroxyglutamate semialdehyde + NAD+ + H2O (R05051, EC 1.2.1.88). Catalysed by 1-pyrroline-5-carboxylate dehydrogenase: pruA.
- L-erythro-4-Hydroxyglutamate => (4R)-4-Hydroxy-2-oxoglutarate. D-Aspartate + (4R)-4-Hydroxy-2-oxoglutarate <=> Oxaloacetate + L-erythro-4-Hydroxyglutamate (R05053, EC 2.6.1.21). Catalysed by D-alanine transaminase: dat (NP440_10735).
- L-1-Pyrroline-3-hydroxy-5-carboxylate => L-erythro-4-Hydroxyglutamate. L-1-Pyrroline-3-hydroxy-5-carboxylate + NAD+ + 2 H2O <=> L-erythro-4-Hydroxyglutamate + NADH + H+ (R04444, EC 1.2.1.88). Catalysed by 1-pyrroline-5-carboxylate dehydrogenase: pruA.
- L-1-Pyrroline-3-hydroxy-5-carboxylate => L-erythro-4-Hydroxyglutamate. L-1-Pyrroline-3-hydroxy-5-carboxylate + NADP+ + 2 H2O <=> L-erythro-4-Hydroxyglutamate + NADPH + H+ (R04445, EC 1.2.1.88). Catalysed by 1-pyrroline-5-carboxylate dehydrogenase: pruA.
- L-Proline <=> D-Proline (R01255, EC 5.1.1.4). Catalysed by proline racemase: NP440_08430, NP440_09805, NP440_01945.

[Modules complete in this genome]
- Proline biosynthesis, glutamate => proline (M00015)
- Proline degradation, proline => glutamate (M00970)
- Proline metabolism (M00972)
